Mitochondrial fatty acid beta-oxidation in Equus caballus

Class: Lipid metabolism. Proteins placed by automatic annotation (unreviewed entries).

Member: medium-chain acyl-CoA dehydrogenase (EC 1.3.8.7). Genes: ACADM (K9K3Y1)
  hexanoyl-CoA + oxidized [electron-transfer flavoprotein] + H(+) = (2E)-hexenoyl-CoA + reduced [electron-transfer flavoprotein] [RHEA:43464]
  oxidized [electron-transfer flavoprotein] + hexadecanoyl-CoA + H(+) = (2E)-hexadecenoyl-CoA + reduced [electron-transfer flavoprotein] [RHEA:43448]
  tetradecanoyl-CoA + oxidized [electron-transfer flavoprotein] + H(+) = (2E)-tetradecenoyl-CoA + reduced [electron-transfer flavoprotein] [RHEA:47316]
  dodecanoyl-CoA + oxidized [electron-transfer flavoprotein] + H(+) = (2E)-dodecenoyl-CoA + reduced [electron-transfer flavoprotein] [RHEA:47296]
  a medium-chain 2,3-saturated fatty acyl-CoA + oxidized [electron-transfer flavoprotein] + H(+) = a medium-chain (2E)-enoyl-CoA + reduced [electron-transfer flavoprotein] [RHEA:14477]
  pentanoyl-CoA + oxidized [electron-transfer flavoprotein] + H(+) = (2E)-pentenoyl-CoA + reduced [electron-transfer flavoprotein] [RHEA:43456]
  decanoyl-CoA + oxidized [electron-transfer flavoprotein] + H(+) = (2E)-decenoyl-CoA + reduced [electron-transfer flavoprotein] [RHEA:48176]
  octanoyl-CoA + oxidized [electron-transfer flavoprotein] + H(+) = (2E)-octenoyl-CoA + reduced [electron-transfer flavoprotein] [RHEA:48180]
Member: long-chain-acyl-CoA dehydrogenase (EC 1.3.8.8). Genes: ACADL (A0A3Q2KTJ6)
  hexanoyl-CoA + oxidized [electron-transfer flavoprotein] + H(+) = (2E)-hexenoyl-CoA + reduced [electron-transfer flavoprotein] [RHEA:43464]
  oxidized [electron-transfer flavoprotein] + hexadecanoyl-CoA + H(+) = (2E)-hexadecenoyl-CoA + reduced [electron-transfer flavoprotein] [RHEA:43448]
  tetradecanoyl-CoA + oxidized [electron-transfer flavoprotein] + H(+) = (2E)-tetradecenoyl-CoA + reduced [electron-transfer flavoprotein] [RHEA:47316]
  dodecanoyl-CoA + oxidized [electron-transfer flavoprotein] + H(+) = (2E)-dodecenoyl-CoA + reduced [electron-transfer flavoprotein] [RHEA:47296]
  decanoyl-CoA + oxidized [electron-transfer flavoprotein] + H(+) = (2E)-decenoyl-CoA + reduced [electron-transfer flavoprotein] [RHEA:48176]
  octanoyl-CoA + oxidized [electron-transfer flavoprotein] + H(+) = (2E)-octenoyl-CoA + reduced [electron-transfer flavoprotein] [RHEA:48180]
  eicosanoyl-CoA + oxidized [electron-transfer flavoprotein] + H(+) = (2E)-eicosenoyl-CoA + reduced [electron-transfer flavoprotein] [RHEA:47236]
  oxidized [electron-transfer flavoprotein] + (9Z)-octadecenoyl-CoA + H(+) = (2E,9Z)-octadecadienoyl-CoA + reduced [electron-transfer flavoprotein] [RHEA:47300]
  octadecanoyl-CoA + oxidized [electron-transfer flavoprotein] + H(+) = (2E)-octadecenoyl-CoA + reduced [electron-transfer flavoprotein] [RHEA:47240]
  a long-chain 2,3-saturated fatty acyl-CoA + oxidized [electron-transfer flavoprotein] + H(+) = a long-chain (2E)-enoyl-CoA + reduced [electron-transfer flavoprotein] [RHEA:17721]
  (5Z)-tetradecenoyl-CoA + oxidized [electron-transfer flavoprotein] + H(+) = (2E,5Z)-tetradecadienoyl-CoA + reduced [electron-transfer flavoprotein] [RHEA:47448]
  docosanoyl-CoA + oxidized [electron-transfer flavoprotein] + H(+) = (2E)-docosenoyl-CoA + reduced [electron-transfer flavoprotein] [RHEA:47228]
  tetracosanoyl-CoA + oxidized [electron-transfer flavoprotein] + H(+) = (2E)-tetracosenoyl-CoA + reduced [electron-transfer flavoprotein] [RHEA:47232]
Member: long-chain-acyl-CoA dehydrogenase (EC 1.3.8.8). Genes: ACADL (F7D6L7)
  hexanoyl-CoA + oxidized [electron-transfer flavoprotein] + H(+) = (2E)-hexenoyl-CoA + reduced [electron-transfer flavoprotein] [RHEA:43464]
  oxidized [electron-transfer flavoprotein] + hexadecanoyl-CoA + H(+) = (2E)-hexadecenoyl-CoA + reduced [electron-transfer flavoprotein] [RHEA:43448]
  tetradecanoyl-CoA + oxidized [electron-transfer flavoprotein] + H(+) = (2E)-tetradecenoyl-CoA + reduced [electron-transfer flavoprotein] [RHEA:47316]
  dodecanoyl-CoA + oxidized [electron-transfer flavoprotein] + H(+) = (2E)-dodecenoyl-CoA + reduced [electron-transfer flavoprotein] [RHEA:47296]
  decanoyl-CoA + oxidized [electron-transfer flavoprotein] + H(+) = (2E)-decenoyl-CoA + reduced [electron-transfer flavoprotein] [RHEA:48176]
  octanoyl-CoA + oxidized [electron-transfer flavoprotein] + H(+) = (2E)-octenoyl-CoA + reduced [electron-transfer flavoprotein] [RHEA:48180]
  octadecanoyl-CoA + oxidized [electron-transfer flavoprotein] + H(+) = (2E)-octadecenoyl-CoA + reduced [electron-transfer flavoprotein] [RHEA:47240]
  eicosanoyl-CoA + oxidized [electron-transfer flavoprotein] + H(+) = (2E)-eicosenoyl-CoA + reduced [electron-transfer flavoprotein] [RHEA:47236]
  a long-chain 2,3-saturated fatty acyl-CoA + oxidized [electron-transfer flavoprotein] + H(+) = a long-chain (2E)-enoyl-CoA + reduced [electron-transfer flavoprotein] [RHEA:17721]
  oxidized [electron-transfer flavoprotein] + (9Z)-octadecenoyl-CoA + H(+) = (2E,9Z)-octadecadienoyl-CoA + reduced [electron-transfer flavoprotein] [RHEA:47300]
  (5Z)-tetradecenoyl-CoA + oxidized [electron-transfer flavoprotein] + H(+) = (2E,5Z)-tetradecadienoyl-CoA + reduced [electron-transfer flavoprotein] [RHEA:47448]
  docosanoyl-CoA + oxidized [electron-transfer flavoprotein] + H(+) = (2E)-docosenoyl-CoA + reduced [electron-transfer flavoprotein] [RHEA:47228]
  tetracosanoyl-CoA + oxidized [electron-transfer flavoprotein] + H(+) = (2E)-tetracosenoyl-CoA + reduced [electron-transfer flavoprotein] [RHEA:47232]
Member: long-chain-acyl-CoA dehydrogenase (EC 1.3.8.8). Genes: ACADL (A0A5F5Q0Z9)
  hexanoyl-CoA + oxidized [electron-transfer flavoprotein] + H(+) = (2E)-hexenoyl-CoA + reduced [electron-transfer flavoprotein] [RHEA:43464]
  oxidized [electron-transfer flavoprotein] + hexadecanoyl-CoA + H(+) = (2E)-hexadecenoyl-CoA + reduced [electron-transfer flavoprotein] [RHEA:43448]
  tetradecanoyl-CoA + oxidized [electron-transfer flavoprotein] + H(+) = (2E)-tetradecenoyl-CoA + reduced [electron-transfer flavoprotein] [RHEA:47316]
  dodecanoyl-CoA + oxidized [electron-transfer flavoprotein] + H(+) = (2E)-dodecenoyl-CoA + reduced [electron-transfer flavoprotein] [RHEA:47296]
  decanoyl-CoA + oxidized [electron-transfer flavoprotein] + H(+) = (2E)-decenoyl-CoA + reduced [electron-transfer flavoprotein] [RHEA:48176]
  octanoyl-CoA + oxidized [electron-transfer flavoprotein] + H(+) = (2E)-octenoyl-CoA + reduced [electron-transfer flavoprotein] [RHEA:48180]
  octadecanoyl-CoA + oxidized [electron-transfer flavoprotein] + H(+) = (2E)-octadecenoyl-CoA + reduced [electron-transfer flavoprotein] [RHEA:47240]
  oxidized [electron-transfer flavoprotein] + (9Z)-octadecenoyl-CoA + H(+) = (2E,9Z)-octadecadienoyl-CoA + reduced [electron-transfer flavoprotein] [RHEA:47300]
  a long-chain 2,3-saturated fatty acyl-CoA + oxidized [electron-transfer flavoprotein] + H(+) = a long-chain (2E)-enoyl-CoA + reduced [electron-transfer flavoprotein] [RHEA:17721]
  eicosanoyl-CoA + oxidized [electron-transfer flavoprotein] + H(+) = (2E)-eicosenoyl-CoA + reduced [electron-transfer flavoprotein] [RHEA:47236]
  docosanoyl-CoA + oxidized [electron-transfer flavoprotein] + H(+) = (2E)-docosenoyl-CoA + reduced [electron-transfer flavoprotein] [RHEA:47228]
  (5Z)-tetradecenoyl-CoA + oxidized [electron-transfer flavoprotein] + H(+) = (2E,5Z)-tetradecadienoyl-CoA + reduced [electron-transfer flavoprotein] [RHEA:47448]
  tetracosanoyl-CoA + oxidized [electron-transfer flavoprotein] + H(+) = (2E)-tetracosenoyl-CoA + reduced [electron-transfer flavoprotein] [RHEA:47232]
Member: medium-chain acyl-CoA dehydrogenase (EC 1.3.8.7). Genes: ACADM (A0A3Q2H5D7)
  hexanoyl-CoA + oxidized [electron-transfer flavoprotein] + H(+) = (2E)-hexenoyl-CoA + reduced [electron-transfer flavoprotein] [RHEA:43464]
  tetradecanoyl-CoA + oxidized [electron-transfer flavoprotein] + H(+) = (2E)-tetradecenoyl-CoA + reduced [electron-transfer flavoprotein] [RHEA:47316]
  oxidized [electron-transfer flavoprotein] + hexadecanoyl-CoA + H(+) = (2E)-hexadecenoyl-CoA + reduced [electron-transfer flavoprotein] [RHEA:43448]
  dodecanoyl-CoA + oxidized [electron-transfer flavoprotein] + H(+) = (2E)-dodecenoyl-CoA + reduced [electron-transfer flavoprotein] [RHEA:47296]
  a medium-chain 2,3-saturated fatty acyl-CoA + oxidized [electron-transfer flavoprotein] + H(+) = a medium-chain (2E)-enoyl-CoA + reduced [electron-transfer flavoprotein] [RHEA:14477]
  pentanoyl-CoA + oxidized [electron-transfer flavoprotein] + H(+) = (2E)-pentenoyl-CoA + reduced [electron-transfer flavoprotein] [RHEA:43456]
  decanoyl-CoA + oxidized [electron-transfer flavoprotein] + H(+) = (2E)-decenoyl-CoA + reduced [electron-transfer flavoprotein] [RHEA:48176]
  octanoyl-CoA + oxidized [electron-transfer flavoprotein] + H(+) = (2E)-octenoyl-CoA + reduced [electron-transfer flavoprotein] [RHEA:48180]
